A KEGG organism pathway
Organism: Haloplanus aerogenes (Prokaryotes > Archaea > Methanobacteriota > Haloplanus)
Derived from the reference map by orthology, which does not show that the pathway is active here.

Reaction sequence 1
1) L-Serine <=> O-Acetyl-L-serine. L-Serine + Acetyl-CoA <=> O-Acetyl-L-serine + CoA (R00586, EC 2.3.1.30). Catalysed by serine O-acetyltransferase: cysE (DU502_07055), DU502_12700.
2) O-Acetyl-L-serine + Hydrogen sulfide => L-Cysteine. O-Acetyl-L-serine + Hydrogen sulfide <=> L-Cysteine + Acetate (R00897, EC 2.5.1.47). Catalysed by cysteine synthase: cysK (DU502_01370), DU502_07510.

Reaction sequence 2 (genes listed for only part of it)
1) L-Aspartate => 4-Phospho-L-aspartate. ATP + L-Aspartate <=> ADP + 4-Phospho-L-aspartate (R00480, EC 2.7.2.4). Catalysed by aspartate kinase: DU502_01080.
2) 4-Phospho-L-aspartate => L-Aspartate 4-semialdehyde. L-Aspartate 4-semialdehyde + Orthophosphate + NADP+ <=> 4-Phospho-L-aspartate + NADPH + H+ (R02291, EC 1.2.1.11). Catalysed by aspartate-semialdehyde dehydrogenase: asd (DU502_08520).
3) L-Aspartate 4-semialdehyde <=> L-Homoserine. L-Homoserine + NAD+ <=> L-Aspartate 4-semialdehyde + NADH + H+ (R01773, EC 1.1.1.3). Catalysed by homoserine dehydrogenase: DU502_16695. Alternatively: L-Homoserine + NADP+ <=> L-Aspartate 4-semialdehyde + NADPH + H+ (R01775, EC 1.1.1.3). Catalysed by homoserine dehydrogenase: DU502_16695.
4) L-Homoserine <=> O-Succinyl-L-homoserine. Succinyl-CoA + L-Homoserine <=> CoA + O-Succinyl-L-homoserine (R01777, EC 2.3.1.46). Catalysed by homoserine O-acetyltransferase/O-succinyltransferase: metX (DU502_00720), DU502_01235.
5) O-Succinyl-L-homoserine => L-Cystathionine. Reaction R03260. No gene is listed for this step.
6) From the product of step 3: L-Homoserine => O-Phospho-L-homoserine. ATP + L-Homoserine <=> ADP + O-Phospho-L-homoserine (R01771, EC 2.7.1.39). Catalysed by homoserine kinase: DU502_15275.
7) O-Phospho-L-homoserine => L-Cystathionine. Reaction R13363. No gene is listed for this step.
8) L-Cystathionine => L-Homocysteine. Reaction R01286. No gene is listed for this step.
9) L-Homocysteine => L-Methionine. 5-Methyltetrahydropteroyltri-L-glutamate + L-Homocysteine <=> Tetrahydropteroyltri-L-glutamate + L-Methionine (R04405, EC 2.1.1.14). Catalysed by 5-methyltetrahydropteroyltriglutamate--homocysteine methyltransferase: DU502_07380, DU502_07385.

Reaction sequence 3 (genes listed for only part of it)
1) L-Methionine => S-Adenosyl-L-methionine. Orthophosphate + Diphosphate + S-Adenosyl-L-methionine <=> ATP + L-Methionine + H2O (R00177, EC 2.5.1.6). Catalysed by S-adenosylmethionine synthetase: DU502_07495.
2) S-Adenosyl-L-methionine => S-Adenosyl-L-homocysteine. Reaction R04858. No gene is listed for this step.
3) S-Adenosyl-L-homocysteine => L-Homocysteine. S-Adenosyl-L-homocysteine + H2O <=> Adenosine + L-Homocysteine (R00192, EC 3.13.2.1). Catalysed by adenosylhomocysteinase: DU502_17265.
4) L-Serine + L-Homocysteine => L-Cystathionine. Reaction R01290. No gene is listed for this step.

Further reactions
* S-Methyl-5-thio-D-ribose 1-phosphate <=> S-Methyl-5-thio-D-ribulose 1-phosphate (R04420, EC 5.3.1.23). Catalysed by methylthioribose-1-phosphate isomerase: mtnA (DU502_05655).
* Methanethiol => L-Methionine. O-Acetyl-L-homoserine + Methanethiol <=> L-Methionine + Acetate (R00651, EC 2.5.1.49). Catalysed by O-acetylhomoserine (thiol)-lyase: DU502_00715, DU502_00750.
* 5'-Methylthioadenosine => 5'-S-Methyl-5'-thioinosine. 5'-Methylthioadenosine + H2O <=> 5'-S-Methyl-5'-thioinosine + Ammonia (R09660, EC 3.5.4.31). Catalysed by 5-methylthioadenosine/S-adenosylhomocysteine deaminase: DU502_17255.
* S-Inosyl-L-homocysteine => S-Adenosyl-L-homocysteine. S-Adenosyl-L-homocysteine + H2O <=> S-Inosyl-L-homocysteine + Ammonia (R00193, EC 3.5.4.28). Catalysed by 5-methylthioadenosine/S-adenosylhomocysteine deaminase: DU502_17255.
* L-Homoserine => O-Acetyl-L-homoserine. Acetyl-CoA + L-Homoserine <=> CoA + O-Acetyl-L-homoserine (R01776, EC 2.3.1.31). Catalysed by homoserine O-acetyltransferase/O-succinyltransferase: metX, DU502_01235.
* O-Acetyl-L-homoserine => L-Homocysteine. O-Acetyl-L-homoserine + Hydrogen sulfide <=> L-Homocysteine + Acetate (R01287, EC 2.5.1.49). Catalysed by O-acetylhomoserine (thiol)-lyase: DU502_00715, DU502_00750.
* O-Acetyl-L-homoserine => L-Homocysteine. O-Acetyl-L-homoserine + Thiosulfate + Thioredoxin + H+ <=> L-Homocysteine + Sulfite + Thioredoxin disulfide + Acetate (R02026). Catalysed by O-acetylhomoserine (thiol)-lyase: DU502_00715, DU502_00750.
* 2-Oxobutanoate <=> (S)-2-Aminobutanoate. (S)-2-Aminobutanoate + 2-Oxoglutarate <=> 2-Oxobutanoate + L-Glutamate (R10991, EC 2.6.1.42). Catalysed by branched-chain amino acid aminotransferase: DU502_02325, DU502_06775, DU502_15130.
* 3-Sulfino-L-alanine => 3-Sulfinylpyruvate. 3-Sulfino-L-alanine + 2-Oxoglutarate <=> 3-Sulfinylpyruvate + L-Glutamate (R02619, EC 2.6.1.1). Catalysed by aspartate aminotransferase: DU502_04760, DU502_08295, DU502_09485.
* Mercaptopyruvate => Pyruvate. Mercaptopyruvate + Thioredoxin <=> Hydrogen sulfide + Pyruvate + Thioredoxin disulfide (R03105, EC 2.8.1.2). Catalysed by thiosulfate/3-mercaptopyruvate sulfurtransferase: DU502_01100, DU502_01105.
* L-Cysteine <=> Mercaptopyruvate. L-Cysteine + 2-Oxoglutarate <=> Mercaptopyruvate + Glutamate (R00896, EC 2.6.1.1). Catalysed by aspartate aminotransferase: DU502_04760, DU502_08295, DU502_09485.
* L-Cysteate <=> 3-Sulfopyruvate. L-Cysteate + 2-Oxoglutarate <=> 3-Sulfopyruvate + L-Glutamate (R02433, EC 2.6.1.1). Catalysed by aspartate aminotransferase: DU502_04760, DU502_08295, DU502_09485.
* 3-Phosphonooxypyruvate <=> 3-Phospho-D-glycerate. 3-Phospho-D-glycerate + NAD+ <=> 3-Phosphonooxypyruvate + NADH + H+ (R01513, EC 1.1.1.95). Catalysed by D-3-phosphoglycerate dehydrogenase / 2-oxoglutarate reductase: DU502_00230, DU502_00775, DU502_08080.
* O-Phospho-L-serine => L-Cysteine. O-Phospho-L-serine + Hydrogen sulfide <=> L-Cysteine + Orthophosphate (R07274, EC 2.5.1.47). Catalysed by cysteine synthase: cysK, DU502_07510.
* (2R)-3-Sulfolactate <=> 3-Sulfopyruvate. (2R)-3-Sulfolactate + NAD+ <=> 3-Sulfopyruvate + NADH + H+ (R07136, EC 1.1.1.37). Catalysed by malate dehydrogenase: DU502_00675.

Compounds on the reference map, across all species
S-Adenosyl-L-methionine; S-Adenosyl-L-homocysteine; Pyruvate; L-Alanine; L-Aspartate; Glutathione; Sulfate; L-Serine; L-Methionine; Sulfite; L-Cysteine; 2-Oxobutanoate; L-Homocysteine; 5'-Methylthioadenosine; 3-Phospho-D-glycerate; L-Homoserine; Hydrogen sulfide; Methanethiol; L-Aspartate 4-semialdehyde; L-Cystine; L-Cysteate; 3-Sulfino-L-alanine; D-Cysteine; Mercaptopyruvate; O-Acetyl-L-serine; O-Phospho-L-serine; O-Acetyl-L-homoserine; O-Phospho-L-homoserine; O-Succinyl-L-homoserine; S-Adenosylmethioninamine; 4-Methylthio-2-oxobutanoic acid; 1-Aminocyclopropane-1-carboxylate; L-Homocystine; Thiocysteine; Dehydroalanine; L-Cystathionine; (S)-2-Aminobutanoate; L-Methionine S-oxide; 4-Phospho-L-aspartate; 5-Methylthio-D-ribose; N-Formylmethionine; 3-Phosphonooxypyruvate; S-Inosyl-L-homocysteine; S-Ribosyl-L-homocysteine; S-Methyl-5-thio-D-ribose 1-phosphate; S-Methyl-5-thio-D-ribulose 1-phosphate; Nicotianamine; Aminoacyl-L-methionine; S-Glutathionyl-L-cysteine; 3-Sulfinylpyruvate; 3-Sulfopyruvate; 3-Mercaptolactate; S-Sulfo-L-cysteine; Ethylene; 3-(Methylthio)propanoate; Sulfur dioxide; 1-Deoxy-D-xylulose 5-phosphate; HSO3-; (S)-3-Sulfolactate; (2R)-3-Sulfolactate; 1,2-Dihydroxy-5-(methylthio)pent-1-en-3-one; 2,3-Diketo-5-methylthiopentyl-1-phosphate; 2-Hydroxy-3-keto-5-methylthiopentenyl-1-phosphate; N-Acyl-L-homoserine lactone; 5'-S-Methyl-5'-thioinosine; gamma-L-Glutamyl-L-2-aminobutyrate; Ophthalmate; S-Methyl-1-thio-D-xylulose 5-phosphate

Name of this pathway: Cysteine and methionine metabolism - Haloplanus aerogenes
KEGG pathway haer00270
Class: Metabolism > Amino acid metabolism

Cysteine and methionine are sulfur-containing amino acids. Cysteine is synthesized from serine through different pathways in different organism groups. In bacteria and plants, cysteine is converted from serine (via acetylserine) by transfer of hydrogen sulfide. In animals, methionine-derived homocysteine is used as sulfur source and its condensation product with serine (cystathionine) is converted to cysteine. Cysteine is metabolized to pyruvate in multiple routes. Methionine is an essential amino acid, which animals cannot synthesize. In bacteria and plants, methionine is synthesized from aspartate. S-Adenosylmethionine (SAM), synthesized from methionine and ATP, is a methyl group donor in many important transfer reactions including DNA methylation for regulation of gene expression. SAM may also be used to regenerate methionine in the methionine salvage pathway.

Modules complete in this genome
* Cysteine biosynthesis, serine => cysteine (M00021)

Related pathways
* Glycolysis / Gluconeogenesis; Alanine, aspartate and glutamate metabolism; Glycine, serine and threonine metabolism; Valine, leucine and isoleucine biosynthesis; Taurine and hypotaurine metabolism; Glutathione metabolism; Pyruvate metabolism; Propanoate metabolism; Pantothenate and CoA biosynthesis; Terpenoid backbone biosynthesis; Sulfur metabolism
